Peptide metabolism in Dorea longicatena ERR1022324
Subsystem of AGORA2 Dorea longicatena ERR1022324, a genome-scale metabolic model of Dorea longicatena ERR1022324, version 2.01. It holds 18 reactions and 6 genes.

1. Hydrolysis of L-alanyl-L-aspartate, EC 3.4.11.23
   L-alanyl-L-aspartate + H2O ⇌ L-alanine + L-aspartate  (cytosol)
   Genes: (ERR1022324.contigs.RAST.CDS.1036 or ERR1022324.contigs.RAST.CDS.1337) or (ERR1022324.contigs.RAST.CDS.930 or ERR1022324.contigs.RAST.CDS.500) or (ERR1022324.contigs.RAST.CDS.1069 or ERR1022324.contigs.RAST.CDS.2098)

2. Hydrolysis of L-alanyl-L-glutamine, EC 3.4.11.23
   L-alanyl-L-glutamine + H2O ⇌ L-alanine + L-glutamine  (cytosol)
   Genes: (ERR1022324.contigs.RAST.CDS.1337 or ERR1022324.contigs.RAST.CDS.1036) or (ERR1022324.contigs.RAST.CDS.500 or ERR1022324.contigs.RAST.CDS.930) or (ERR1022324.contigs.RAST.CDS.2098 or ERR1022324.contigs.RAST.CDS.1069)

3. Hydrolysis of L-alanyl-L-glutamate, EC 3.4.11.23
   L-alanyl-L-glutamate + H2O ⇌ L-alanine + L-glutamate  (cytosol)
   Genes: (ERR1022324.contigs.RAST.CDS.1337 or ERR1022324.contigs.RAST.CDS.1036) or (ERR1022324.contigs.RAST.CDS.930 or ERR1022324.contigs.RAST.CDS.500) or (ERR1022324.contigs.RAST.CDS.1069 or ERR1022324.contigs.RAST.CDS.2098)

4. Hydrolysis of L-alanylglycine, EC 3.4.11.23
   L-alanylglycine + H2O ⇌ L-alanine + Glycine  (cytosol)
   Genes: (ERR1022324.contigs.RAST.CDS.1337 or ERR1022324.contigs.RAST.CDS.1036) or (ERR1022324.contigs.RAST.CDS.930 or ERR1022324.contigs.RAST.CDS.500) or (ERR1022324.contigs.RAST.CDS.1069 or ERR1022324.contigs.RAST.CDS.2098)

5. Hydrolysis of L-alanyl-L-histidine, EC 3.4.11.23
   L-alanyl-L-histidine + H2O ⇌ L-alanine + L-histidine  (cytosol)
   Genes: (ERR1022324.contigs.RAST.CDS.1036 or ERR1022324.contigs.RAST.CDS.1337) or (ERR1022324.contigs.RAST.CDS.930 or ERR1022324.contigs.RAST.CDS.500) or (ERR1022324.contigs.RAST.CDS.1069 or ERR1022324.contigs.RAST.CDS.2098)

6. Hydrolysis of L-alanyl-L-leucine, EC 3.4.11.23
   L-alanyl-L-leucine + H2O ⇌ L-alanine + L-leucine  (cytosol)
   Genes: (ERR1022324.contigs.RAST.CDS.1337 or ERR1022324.contigs.RAST.CDS.1036) or (ERR1022324.contigs.RAST.CDS.930 or ERR1022324.contigs.RAST.CDS.500) or (ERR1022324.contigs.RAST.CDS.2098 or ERR1022324.contigs.RAST.CDS.1069)

7. Hydrolysis of L-alanyl-L-threonine, EC 3.4.11.23
   L-alanyl-L-threonine + H2O ⇌ L-alanine + L-threonine  (cytosol)
   Genes: (ERR1022324.contigs.RAST.CDS.1036 or ERR1022324.contigs.RAST.CDS.1337) or (ERR1022324.contigs.RAST.CDS.930 or ERR1022324.contigs.RAST.CDS.500) or (ERR1022324.contigs.RAST.CDS.1069 or ERR1022324.contigs.RAST.CDS.2098)

8. Hydrolysis of L-methionyl-L-alanine, EC 3.4.11.23
   H2O + L-methionyl-L-alanine ⇌ L-alanine + L-methionine  (cytosol)
   Genes: (ERR1022324.contigs.RAST.CDS.1036 or ERR1022324.contigs.RAST.CDS.1337) or (ERR1022324.contigs.RAST.CDS.500 or ERR1022324.contigs.RAST.CDS.930) or (ERR1022324.contigs.RAST.CDS.2098 or ERR1022324.contigs.RAST.CDS.1069)

9. Hydrolysis of Glycyl-L-methionine, EC 3.4.11.23
   Glycyl-L-methionine + H2O ⇌ Glycine + L-methionine  (cytosol)
   Genes: (ERR1022324.contigs.RAST.CDS.1036 or ERR1022324.contigs.RAST.CDS.1337) or (ERR1022324.contigs.RAST.CDS.930 or ERR1022324.contigs.RAST.CDS.500) or (ERR1022324.contigs.RAST.CDS.1069 or ERR1022324.contigs.RAST.CDS.2098)

10. Hydrolysis of Glycyl-L-asparagine, EC 3.4.11.23
   Glycyl-L-asparagine + H2O ⇌ L-asparagine + Glycine  (cytosol)
   Genes: (ERR1022324.contigs.RAST.CDS.1036 or ERR1022324.contigs.RAST.CDS.1337) or (ERR1022324.contigs.RAST.CDS.500 or ERR1022324.contigs.RAST.CDS.930) or (ERR1022324.contigs.RAST.CDS.1069 or ERR1022324.contigs.RAST.CDS.2098)

11. Hydrolysis of Glycyl-L-aspartate, EC 3.4.11.23
   Glycyl-L-aspartate + H2O ⇌ L-aspartate + Glycine  (cytosol)
   Genes: (ERR1022324.contigs.RAST.CDS.1036 or ERR1022324.contigs.RAST.CDS.1337) or (ERR1022324.contigs.RAST.CDS.500 or ERR1022324.contigs.RAST.CDS.930) or (ERR1022324.contigs.RAST.CDS.2098 or ERR1022324.contigs.RAST.CDS.1069)

12. Hydrolysis of Glycyl-L-glutamine, EC 3.4.11.23
   Glycyl-L-glutamine + H2O ⇌ L-glutamine + Glycine  (cytosol)
   Genes: (ERR1022324.contigs.RAST.CDS.1036 or ERR1022324.contigs.RAST.CDS.1337) or (ERR1022324.contigs.RAST.CDS.930 or ERR1022324.contigs.RAST.CDS.500) or (ERR1022324.contigs.RAST.CDS.2098 or ERR1022324.contigs.RAST.CDS.1069)

13. Hydrolysis of Glycyl-L-glutamate, EC 3.4.11.23
   Glycyl-L-glutamate + H2O ⇌ L-glutamate + Glycine  (cytosol)
   Genes: (ERR1022324.contigs.RAST.CDS.1337 or ERR1022324.contigs.RAST.CDS.1036) or (ERR1022324.contigs.RAST.CDS.500 or ERR1022324.contigs.RAST.CDS.930) or (ERR1022324.contigs.RAST.CDS.1069 or ERR1022324.contigs.RAST.CDS.2098)

14. Hydrolysis of Glycylleucine, EC 3.4.11.2
   Glycylleucine + H2O ⇌ Glycine + L-leucine  (cytosol)
   Genes: (ERR1022324.contigs.RAST.CDS.1036 or ERR1022324.contigs.RAST.CDS.1337) or (ERR1022324.contigs.RAST.CDS.930 or ERR1022324.contigs.RAST.CDS.500) or (ERR1022324.contigs.RAST.CDS.1069 or ERR1022324.contigs.RAST.CDS.2098)

15. Hydrolysis of Glycylphenylalanine, EC 3.4.11.2
   Glycylphenylalanine + H2O ⇌ Glycine + L-phenylalanine  (cytosol)
   Genes: (ERR1022324.contigs.RAST.CDS.1036 or ERR1022324.contigs.RAST.CDS.1337) or (ERR1022324.contigs.RAST.CDS.500 or ERR1022324.contigs.RAST.CDS.930) or (ERR1022324.contigs.RAST.CDS.2098 or ERR1022324.contigs.RAST.CDS.1069)

16. Hydrolysis of Prolylglycine, EC 3.4.13.18
   Glycylproline + H2O ⇌ Glycine + L-proline  (cytosol)
   Genes: (ERR1022324.contigs.RAST.CDS.1036 or ERR1022324.contigs.RAST.CDS.1337) or (ERR1022324.contigs.RAST.CDS.930 or ERR1022324.contigs.RAST.CDS.500) or (ERR1022324.contigs.RAST.CDS.2098 or ERR1022324.contigs.RAST.CDS.1069)

17. Hydrolysis of Glycyl-L-tyrosine, EC 3.4.11.23
   Glycyl-L-tyrosine + H2O ⇌ Glycine + L-tyrosine  (cytosol)
   Genes: (ERR1022324.contigs.RAST.CDS.1036 or ERR1022324.contigs.RAST.CDS.1337) or (ERR1022324.contigs.RAST.CDS.500 or ERR1022324.contigs.RAST.CDS.930) or (ERR1022324.contigs.RAST.CDS.2098 or ERR1022324.contigs.RAST.CDS.1069)

18. Gly-Cys aminopeptidase
   Gly-Cys + H2O → L-cysteine + Glycine  (cytosol)
   Genes: (ERR1022324.contigs.RAST.CDS.1337 or ERR1022324.contigs.RAST.CDS.1036) or (ERR1022324.contigs.RAST.CDS.930 or ERR1022324.contigs.RAST.CDS.500) or (ERR1022324.contigs.RAST.CDS.2098 or ERR1022324.contigs.RAST.CDS.1069)